L-methionine biosynthesis via salvage pathway in [Enterobacter] lignolyticus SCF1

Class: Amino-acid biosynthesis. Proteins placed by automatic annotation (unreviewed entries).

Sub-pathway: S-methyl-5-thio-alpha-D-ribose 1-phosphate from S-methyl-5'-thioadenosine (hydrolase route)
Step 1 of 2: adenosylhomocysteine nucleosidase (EC 3.2.2.9); methylthioadenosine nucleosidase (EC 3.2.2.16). Genes: mtnN (Entcl_3575, E3G919)
  S-methyl-5'-thioadenosine + H2O = 5-(methylsulfanyl)-D-ribose + adenine [RHEA:13617]
  5'-deoxyadenosine + H2O = 5-deoxy-D-ribose + adenine [RHEA:29859]
  S-adenosyl-L-homocysteine + H2O = S-(5-deoxy-D-ribos-5-yl)-L-homocysteine + adenine [RHEA:17805]
Step 2 of 2: S-methyl-5-thioribose kinase (EC 2.7.1.100). Genes: mtnK (Entcl_3193, E3G5B4)
  5-(methylsulfanyl)-D-ribose + ATP = 5-(methylsulfanyl)-alpha-D-ribose 1-phosphate + ADP + H(+) [RHEA:22312]

Sub-pathway: L-methionine from S-methyl-5-thio-alpha-D-ribose 1-phosphate
Step 1 of 6: S-methyl-5-thioribose-1-phosphate isomerase (EC 5.3.1.23). Genes: mtnA (Entcl_3192, E3G4P4)
  5-(methylsulfanyl)-alpha-D-ribose 1-phosphate = 5-(methylsulfanyl)-D-ribulose 1-phosphate [RHEA:19989]
  5-deoxy-alpha-D-ribose 1-phosphate = 5-deoxy-D-ribulose 1-phosphate [RHEA:61296]
Step 2 of 6: methylthioribulose 1-phosphate dehydratase (EC 4.2.1.109). Genes: mtnB (Entcl_3187, E3G4N9)
  5-(methylsulfanyl)-D-ribulose 1-phosphate = 5-methylsulfanyl-2,3-dioxopentyl phosphate + H2O [RHEA:15549]
Step 3 of 6: acireductone synthase (EC 3.1.3.77). Genes: mtnC (Entcl_3188, E3G4P0)
  5-methylsulfanyl-2,3-dioxopentyl phosphate + H2O = 1,2-dihydroxy-5-(methylsulfanyl)pent-1-en-3-one + phosphate [RHEA:21700]
Step 5 of 6: acireductone dioxygenase (Fe(2+)-requiring) (EC 1.13.11.54); acireductone dioxygenase (Ni(2+)-requiring) (EC 1.13.11.53). Genes: mtnD (Entcl_3189, E3G4P1)
  1,2-dihydroxy-5-(methylsulfanyl)pent-1-en-3-one + O2 = 4-methylsulfanyl-2-oxobutanoate + formate + 2 H(+) [RHEA:24504]
  1,2-dihydroxy-5-(methylsulfanyl)pent-1-en-3-one + O2 = 3-(methylsulfanyl)propanoate + CO + formate + 2 H(+) [RHEA:14161]
